One carbon pool by folate - Saimiri boliviensis boliviensis (Bolivian squirrel monkey)
KEGG pathway sbq00670
Organism: Saimiri boliviensis boliviensis (Bolivian squirrel monkey) (Eukaryotes > Animals > Mammals > Primates)
Projected from a reference pathway through KEGG orthologs, so not all of it need apply to this organism.
Class: Metabolism > Metabolism of cofactors and vitamins

C1-unit interconversion, eukaryotes (module M00141, complete in this genome)
1) Tetrahydrofolate <=> 5,10-Methylenetetrahydrofolate. 5,10-Methylenetetrahydrofolate + Glycine + H2O <=> Tetrahydrofolate + L-Serine (R00945, EC 2.1.2.1). Catalysed by glycine hydroxymethyltransferase: SHMT2 (101030929), SHMT1 (101048112).
2) 5,10-Methylenetetrahydrofolate <=> 5,10-Methenyltetrahydrofolate. 5,10-Methylenetetrahydrofolate + NADP+ <=> 5,10-Methenyltetrahydrofolate + NADPH (R01220, EC 1.5.1.5). Catalysed by methylenetetrahydrofolate dehydrogenase (NADP+) / methenyltetrahydrofolate cyclohydrolase / formyltetrahydrofolate synthetase: MTHFD1 (101050716). Alternatively: 5,10-Methylenetetrahydrofolate + NAD+ <=> 5,10-Methenyltetrahydrofolate + NADH (R01218, EC 1.5.1.15). Catalysed by methylenetetrahydrofolate dehydrogenase(NAD+) / 5,10-methenyltetrahydrofolate cyclohydrolase: MTHFD2 (101027806), MTHFD2L (101048869), 101052018.
3) 5,10-Methenyltetrahydrofolate <=> 10-Formyltetrahydrofolate. 5,10-Methenyltetrahydrofolate + H2O <=> 10-Formyltetrahydrofolate + H+ (R01655, EC 3.5.4.9). Catalysed by methylenetetrahydrofolate dehydrogenase (NADP+) / methenyltetrahydrofolate cyclohydrolase / formyltetrahydrofolate synthetase: MTHFD1; methylenetetrahydrofolate dehydrogenase(NAD+) / 5,10-methenyltetrahydrofolate cyclohydrolase: MTHFD2, MTHFD2L, 101052018.
4) 10-Formyltetrahydrofolate <=> Tetrahydrofolate. Tetrahydrofolate + Formate + ATP <=> ADP + Orthophosphate + 10-Formyltetrahydrofolate (R00943, EC 6.3.4.3). Catalysed by methylenetetrahydrofolate dehydrogenase (NADP+) / methenyltetrahydrofolate cyclohydrolase / formyltetrahydrofolate synthetase: MTHFD1; monofunctional C1-tetrahydrofolate synthase, mitochondrial: MTHFD1L (101041831).

Methionine degradation (module M00035, complete in this genome)
1) L-Methionine => S-Adenosyl-L-methionine. Orthophosphate + Diphosphate + S-Adenosyl-L-methionine <=> ATP + L-Methionine + H2O (R00177, EC 2.5.1.6). Catalysed by S-adenosylmethionine synthetase: MAT2A (101029657), MAT1A (101034194), MAT2B (101041137).
2) S-Adenosyl-L-methionine => S-Adenosyl-L-homocysteine. S-Adenosyl-L-methionine + DNA cytosine <=> S-Adenosyl-L-homocysteine + 5-Methylcytosine in DNA (R04858, EC 2.1.1.37). Catalysed by DNA (cytosine-5)-methyltransferase 1: DNMT1 (101053161); DNA (cytosine-5)-methyltransferase 3: DNMT3A (101042504).
3) S-Adenosyl-L-homocysteine => L-Homocysteine. S-Adenosyl-L-homocysteine + H2O <=> Adenosine + L-Homocysteine (R00192, EC 3.13.2.1). Catalysed by adenosylhomocysteinase: AHCYL2 (101028553), AHCYL1 (101036434), AHCY (101051200).
4) L-Serine + L-Homocysteine => L-Cystathionine. L-Serine + L-Homocysteine <=> L-Cystathionine + H2O (R01290, EC 4.2.1.22). Catalysed by cystathionine beta-synthase: CBS (101033999).

Betaine biosynthesis, choline => betaine (module M00555, complete in this genome)
1) Choline => Betaine aldehyde. Choline + Acceptor <=> Betaine aldehyde + Reduced acceptor (R01025, EC 1.1.99.1). Catalysed by choline dehydrogenase: CHDH (101042824).
2) Betaine aldehyde => Betaine. Betaine aldehyde + NAD+ + H2O <=> Betaine + NADH + 2 H+ (R02565, EC 1.2.1.8). Catalysed by aldehyde dehydrogenase family 7 member A1: ALDH7A1 (101045920). Alternatively: Betaine aldehyde + NADP+ + H2O <=> Betaine + NADPH + 2 H+ (R02566, EC 1.2.1.8). Catalysed by aldehyde dehydrogenase family 7 member A1: ALDH7A1.

Betaine metabolism, animals, betaine => glycine (module M00974, complete in this genome)
1) Betaine => N,N-Dimethylglycine. Betaine + L-Homocysteine <=> N,N-Dimethylglycine + L-Methionine (R02821, EC 2.1.1.5). Catalysed by betaine-homocysteine S-methyltransferase: BHMT (101049322).
2) N,N-Dimethylglycine => Sarcosine. N,N-Dimethylglycine + Tetrahydrofolate + Electron-transferring flavoprotein <=> Sarcosine + 5,10-Methylenetetrahydrofolate + Reduced electron-transferring flavoprotein (R01565, EC 1.5.8.4). Catalysed by dimethylglycine dehydrogenase: DMGDH (101045195).
3) Sarcosine => Glycine. Sarcosine + Tetrahydrofolate + Electron-transferring flavoprotein <=> Glycine + 5,10-Methylenetetrahydrofolate + Reduced electron-transferring flavoprotein (R00611, EC 1.5.8.3). Catalysed by sarcosine dehydrogenase: SARDH (101038416).

Further reactions
L-Cystathionine => L-Cysteine. L-Cystathionine + H2O <=> L-Cysteine + Ammonia + 2-Oxobutanoate (R01001, EC 4.4.1.1). Catalysed by cystathionine gamma-lyase: CTH (101040933).
5-Methyltetrahydrofolate <=> Tetrahydrofolate. 5-Methyltetrahydrofolate + L-Homocysteine <=> Tetrahydrofolate + L-Methionine (R00946, EC 2.1.1.13). Catalysed by 5-methyltetrahydrofolate--homocysteine methyltransferase: MTR (101053556).
Tetrahydrofolate <=> 5,10-Methylenetetrahydrofolate. [Protein]-S8-aminomethyldihydrolipoyllysine + Tetrahydrofolate <=> Dihydrolipoylprotein + 5,10-Methylenetetrahydrofolate + Ammonia (R04125, EC 2.1.2.10). Catalysed by glycine cleavage system T protein (aminomethyltransferase): 101041390, AMT (101049203).
5,10-Methylenetetrahydrofolate => 5-Methyltetrahydrofolate. 5-Methyltetrahydrofolate + NADP+ <=> 5,10-Methylenetetrahydrofolate + NADPH + H+ (R01224, EC 1.5.1.53). Catalysed by methylenetetrahydrofolate reductase (NADPH): MTHFR (101043467).
5,10-Methylenetetrahydrofolate <=> Dihydrofolate. dUMP + 5,10-Methylenetetrahydrofolate <=> Dihydrofolate + dTMP (R02101, EC 2.1.1.45). Catalysed by thymidylate synthase: TYMS (101027722).
Dihydrofolate <=> Tetrahydrofolate. Tetrahydrofolate + NAD+ <=> Dihydrofolate + NADH + H+ (R00936, EC 1.5.1.3). Catalysed by dihydrofolate reductase: DHFRL1 (101029997), DHFR (101042316).
Dihydrofolate <=> Tetrahydrofolate. Tetrahydrofolate + NADP+ <=> Dihydrofolate + NADPH + H+ (R00939, EC 1.5.1.3). Catalysed by dihydrofolate reductase: DHFRL1, DHFR.
5,10-Methenyltetrahydrofolate => Folinic acid. Folinic acid <=> 5,10-Methenyltetrahydrofolate + H2O (R02300, EC 2.1.2.10). Catalysed by glycine cleavage system T protein (aminomethyltransferase): 101041390, AMT.
Folinic acid => 5,10-Methenyltetrahydrofolate. ATP + Folinic acid + H+ <=> ADP + Orthophosphate + 5,10-Methenyltetrahydrofolate (R02301, EC 6.3.3.2). Catalysed by 5-formyltetrahydrofolate cyclo-ligase: MTHFS (101036144).
5,10-Methenyltetrahydrofolate <=> 5-Formiminotetrahydrofolate. 5-Formiminotetrahydrofolate + H+ <=> 5,10-Methenyltetrahydrofolate + Ammonia (R02302, EC 4.3.1.4). Catalysed by glutamate formiminotransferase / formiminotetrahydrofolate cyclodeaminase: FTCD (101051019).
5-Formiminotetrahydrofolate <=> Tetrahydrofolate. 5-Formiminotetrahydrofolate + L-Glutamate <=> Tetrahydrofolate + N-Formimino-L-glutamate (R02287, EC 2.1.2.5). Catalysed by glutamate formiminotransferase / formiminotetrahydrofolate cyclodeaminase: FTCD.
5,10-Methenyltetrahydrofolate => Tetrahydrofolate. 5'-Phosphoribosylglycinamide + 5,10-Methenyltetrahydrofolate + H2O <=> 5'-Phosphoribosyl-N-formylglycinamide + Tetrahydrofolate (R04326, EC 2.1.2.2). Catalysed by phosphoribosylamine--glycine ligase / phosphoribosylglycinamide formyltransferase / phosphoribosylformylglycinamidine cyclo-ligase: GART (101032514).
Folinic acid => Tetrahydrofolate. Folinic acid + L-Glutamate <=> Tetrahydrofolate + N-Formyl-L-glutamate (R03189, EC 2.1.2.5). Catalysed by glutamate formiminotransferase / formiminotetrahydrofolate cyclodeaminase: FTCD.
10-Formyltetrahydrofolate => Tetrahydrofolate. 10-Formyltetrahydrofolate + NADP+ + H2O <=> Tetrahydrofolate + CO2 + NADPH + H+ (R00941, EC 1.5.1.6). Catalysed by formyltetrahydrofolate dehydrogenase: ALDH1L2 (101028391), ALDH1L1 (101052460).
10-Formyltetrahydrofolate <=> Tetrahydrofolate. 10-Formyltetrahydrofolate + 5'-Phosphoribosylglycinamide <=> Tetrahydrofolate + 5'-Phosphoribosyl-N-formylglycinamide (R04325, EC 2.1.2.2). Catalysed by phosphoribosylamine--glycine ligase / phosphoribosylglycinamide formyltransferase / phosphoribosylformylglycinamidine cyclo-ligase: GART.
10-Formyltetrahydrofolate <=> Tetrahydrofolate. 10-Formyltetrahydrofolate + 1-(5'-Phosphoribosyl)-5-amino-4-imidazolecarboxamide <=> Tetrahydrofolate + 1-(5'-Phosphoribosyl)-5-formamido-4-imidazolecarboxamide (R04560, EC 2.1.2.3). Catalysed by phosphoribosylaminoimidazolecarboxamide formyltransferase / IMP cyclohydrolase: ATIC (101046289).
Glycine + S-Adenosyl-L-methionine => Sarcosine + S-Adenosyl-L-homocysteine. S-Adenosyl-L-methionine + Glycine <=> S-Adenosyl-L-homocysteine + Sarcosine (R00367, EC 2.1.1.20). Catalysed by glycine N-methyltransferase: GNMT (101053276).
L-Homocysteine => L-Methionine. S-Methyl-L-methionine + L-Homocysteine <=> 2 L-Methionine (R11063, EC 2.1.1.10). Catalysed by homocysteine S-methyltransferase: BHMT2 (101049625).
Folate => Tetrahydrofolate. Tetrahydrofolate + 2 NAD+ <=> Folate + 2 NADH + 2 H+ (R00937, EC 1.5.1.3). Catalysed by dihydrofolate reductase: DHFRL1, DHFR.
Folate => Tetrahydrofolate. Tetrahydrofolate + 2 NADP+ <=> Folate + 2 NADPH + 2 H+ (R00940, EC 1.5.1.3). Catalysed by dihydrofolate reductase: DHFRL1, DHFR.
Folate <=> Dihydrofolate. Dihydrofolate + NAD+ <=> Folate + NADH + H+ (R02235, EC 1.5.1.3). Catalysed by dihydrofolate reductase: DHFRL1, DHFR.
Folate <=> Dihydrofolate. Dihydrofolate + NADP+ <=> Folate + NADPH + H+ (R02236, EC 1.5.1.3). Catalysed by dihydrofolate reductase: DHFRL1, DHFR.

Other genes on the map
GLDC (101027438): glycine dehydrogenase (decarboxylating), mitochondrial [K00281; EC 1.4.4.2]
DLD (101050596): dihydrolipoyl dehydrogenase, mitochondrial [K00382; EC 1.8.1.4]
GCSH (101040513): glycine cleavage system H protein, mitochondrial [K02437]

Modules complete in this genome
Methionine degradation (M00035)
C1-unit interconversion, eukaryotes (M00141)
Cysteine biosynthesis, homocysteine + serine => cysteine (M00338)
Betaine biosynthesis, choline => betaine (M00555)
Glycine cleavage system (M00621)
Betaine metabolism, animals, betaine => glycine (M00974)
